EMBL GEMs Ectothiorhodospira haloalkaliphila ATCC 51935: Glutathione metabolism
Organism: Ectothiorhodospira haloalkaliphila ATCC 51935
3 reactions and 4 genes.
The model file names no subsystems; reactions are grouped by the subsystem or pathway that their identifiers have in BiGG, VMH, KEGG or MetaCyc, so a group may be only a fragment of its pathway.

- 2 Reduced glutathione + Hydrogen peroxide -> Oxidized glutathione + 2 H2O in the cytosol. Glutathione peridoxase (EC 1.11.1.9), encoded by WP_025282338.1 or WP_025282693.1.
- Reduced glutathione + H2O -> Cys-Gly + L-Glutamate in the cytosol. Glutathione hydralase (periplasmic) (EC 3.4.19, 3.4.19.13), encoded by WP_025281147.1.
- ATP + 2 H2O + 5-Oxoproline -> ADP + L-Glutamate + H+ + Phosphate in the cytosol. 5-Oxoproline amidohydrolase (ATP-hydrolysing) (ir) (EC 3.5.2.9), encoded by WP_025282405.1.